Organism: Manihot esculenta
Source: MapMan bin assignment (MapMan store resource 540)

Genes assigned to this bin (8):
LOC110601156, LOC110605435, LOC110610797, LOC110611099, LOC110611121, LOC110612916, LOC110623960, manes.s032000

MapMan bin: Solute transport > carrier-mediated transport > APC superfamily > APC family > amino acid transporter (LAT)
Identifier: 24.2.3.5.1
Parent bin: Solute transport > carrier-mediated transport > APC superfamily > APC family
